# Cell wall organisation > hemicellulose > xyloglucan > modification and degradation > 1,2-beta-galactosidase

Organism: Sorghum bicolor
Source: MapMan bin assignment (PLAZA 5.0)

Genes assigned to this bin (1):
- LOC8061004 (beta-galactosidase 3)

Identifier: 21.2.1.2.4
Parent bin: Cell wall organisation > hemicellulose > xyloglucan > modification and degradation
